Organism: Brachypodium distachyon
Source: MapMan bin assignment (PLAZA 5.0)

Genes assigned to this bin (1):
- LOC100828457 (snRNA-activating protein complex subunit 4)

MapMan bin: RNA biosynthesis > RNA polymerase II-dependent transcription > transcription initiation > SNAP snRNA transcription factor complex > component SNAPC4
Identifier: 15.3.3.7.3
Parent bin: RNA biosynthesis > RNA polymerase II-dependent transcription > transcription initiation > SNAP snRNA transcription factor complex
